# RAB11FIP1
Organism: Homo sapiens
Evidence: text mining, prediction, high-throughput screens or automatic expansion of pathway diagrams; not curated as such by hand
Identifier: Q6WKZ4
Protein name: Rab11 family-interacting protein 1

Text-mined or predicted regulation:
1. Transcription factors without a cited paper, each regulates transcription of RAB11FIP1: ATF1, ATF2, ATF7, BCL11A, BCL6, BHLHE40, CREM, EHF, ESR2, FOXJ2, IRF4, JUNB, KLF1, MEF2C, MEIS2, NR4A1, PAX5, PKNOX1, SOX6, SRF, STAT5A, STAT5B, TBX21, TCF3, TERF1, ZBED1, ZEB2, ZNF318 [ReMap, DoRothEA confidence D]; BATF [ENCODE-proximal, ReMap, DoRothEA confidence D]; CEBPA, CTCF, E2F1, ESR1, FOS, FOXA1, HNF4A, SOX2, SPI1, STAT1, TFAP2C [PAZAR, DoRothEA confidence D]; GATA3 [JASPAR, PAZAR, DoRothEA confidence C]; KLF5 [ARACNe-GTEx, ReMap, DoRothEA confidence C]; MEF2A [JASPAR, ReMap, DoRothEA confidence C]